Organism: Eragrostis curvula
Source: MapMan bin assignment (PLAZA 5.0)

Ammonium transporter (13):
EJB05_21363, EJB05_04488, EJB05_18278, EJB05_18648, EJB05_52152, EJB05_04496, EJB05_35929, EJB05_35981, EJB05_21362, EJB05_52154, EJB05_18647, EJB05_18294, EJB05_03442

MapMan bin: Solute transport > channels > AMT family
Identifier: 24.3.4
Parent bin: Solute transport > channels
Child terms with annotated genes: Solute transport > channels > AMT family > ammonium transporter (AMT2/3) (13)
